Polycyclic aromatic hydrocarbon degradation - Amycolatopsis mediterranei S699
KEGG pathway amn00624
Organism: Amycolatopsis mediterranei S699 (Prokaryotes > Bacteria > Actinomycetota > Amycolatopsis)
Genes are placed on KEGG's reference pathway by orthology. The organism may not use every step.
Class: Metabolism > Xenobiotics biodegradation and metabolism

Reactions
- 4,5-Dihydroxyphthalate => 3,4-Dihydroxybenzoate. 4,5-Dihydroxyphthalate <=> 3,4-Dihydroxybenzoate + CO2 (R01635, EC 4.1.1.55). Catalysed by 4,5-dihydroxyphthalate decarboxylase: RAM_32380.
- 3,4-Dihydroxybenzoate => 3-Carboxy-cis,cis-muconate. 3,4-Dihydroxybenzoate + Oxygen <=> 3-Carboxy-cis,cis-muconate (R01631, EC 1.13.11.3). Catalysed by protocatechuate 3,4-dioxygenase, alpha subunit: RAM_09445; protocatechuate 3,4-dioxygenase, beta subunit: RAM_09440.
- 4-Hydroxyphthalate => 3-Hydroxybenzoate. 4-Hydroxyphthalate <=> 3-Hydroxybenzoate + CO2 (R05375, EC 4.1.1.55). Catalysed by 4,5-dihydroxyphthalate decarboxylase: RAM_32380.
